Osmoregulated periplasmic glucan (OPG) biosynthesis in Palleronia aestuarii

Class: Glycan metabolism. Proteins placed by automatic annotation (unreviewed entries).

Other members. Genes: LX81_01945 (A0A2W7NIQ5), LX81_03314 (A0A2W7NIS3)
